Cationic antimicrobial peptide (CAMP) resistance - Klebsiella quasivariicola
KEGG pathway kqv01503
Organism: Klebsiella quasivariicola (Prokaryotes > Bacteria > Enterobacteria > Klebsiella)
Projected from a reference pathway through KEGG orthologs, so not all of it need apply to this organism.
Only part of this genome's gene assignments is listed here.
Class: Human Diseases > Drug resistance: antimicrobial

Cationic antimicrobial peptides (CAMPs) play an important role in host defense against microbial infection and are key components of the innate immune response. These are found among all classes of life ranging from prokaryotes to humans. In addition to the natural peptides, thousands of synthetic variants have been produced. CAMPs weaken the integrity of the bacterial inner and outer membranes and subsequently kill bacterial cells. On the other hand, bacteria have developed a number of mechanisms against CAMPs. These resistance mechanisms include decreased affinity to CAMPs by substitution of anionic cell surface constituents with cationic molecules; biosynthesis and crosslinking of cell envelope components; external trapping mechanisms that bind or neutralize the CAMPs by direct secretion of proteins, or the release of CAMPs binding molecules from the host cell surface; membrane efflux pumps; and production of peptidases.

[Interactions and regulation (reference wiring, genes placed by orthology)]
* B8P98_27225 [cpxR] induces expression of amiC/B8P98_07805 [amiABC]/B8P98_25335 [amiABC], B8P98_17680 [ldtA_B_C_E] and B8P98_10015 [marA]/B8P98_14350 [marA].

[Genes]
* amiC (B8P98_04930): N-acetylmuramoyl-L-alanine amidase [K01448; EC 3.5.1.28]
* B8P98_07805: N-acetylmuramoyl-L-alanine amidase AmiA [K01448; EC 3.5.1.28]
* B8P98_25335: N-acetylmuramoyl-L-alanine amidase AmiB [K01448; EC 3.5.1.28]
* B8P98_27225: DNA-binding response regulator [K07662]
* B8P98_01390: UDP-4-amino-4-deoxy-L-arabinose aminotransferase [K07806; EC 2.6.1.87]
* B8P98_01400: bifunctional UDP-4-amino-4-deoxy-L-arabinose formyltransferase/UDP-glucuronic acid oxidase ArnA [K10011; EC 2.1.2.13, 1.1.1.305]
* B8P98_01395: undecaprenyl-phosphate 4-deoxy-4-formamido-L-arabinose transferase [K10012; EC 2.4.2.53]
* B8P98_20405: phospholipid:lipid A palmitoyltransferase [K12973; EC 2.3.1.251]
* B8P98_01405: 4-deoxy-4-formamido-L-arabinose-phosphoundecaprenol deformylase [K13014; EC 3.5.1.-]
* B8P98_10015: AraC family transcriptional regulator [K13632]
* B8P98_14350: MDR efflux pump AcrAB transcriptional activator MarA [K13632]
* B8P98_15880: peptide ABC transporter permease SapC [K19228]
* B8P98_17680: L,D-transpeptidase [K19236]
* B8P98_09745: signal transduction protein PmrD [K19238]
